Fatty acid biosynthesis in Bacteroides cellulosilyticus CL02T12C19

Class: Lipid metabolism. Proteins placed by automatic annotation (unreviewed entries).

Member: beta-ketoacyl-[acyl-carrier-protein] synthase III (EC 2.3.1.180). Genes: fabH (HMPREF1062_04661, I8VHP0), fabH (HMPREF1062_01229, I9R160)
  malonyl-[ACP] + acetyl-CoA + H(+) = 3-oxobutanoyl-[ACP] + CO2 + CoA [RHEA:12080]
Member: 3-oxoacyl-[acyl-carrier-protein] reductase (EC 1.1.1.100). Genes: HMPREF1062_06190 (I9PL65)
  a (3R)-hydroxyacyl-[ACP] + NADP(+) = a 3-oxoacyl-[ACP] + NADPH + H(+) [RHEA:17397]
Member: beta-ketoacyl-[acyl-carrier-protein] synthase I (EC 2.3.1.41); beta-ketoacyl-[acyl-carrier-protein] synthase II (EC 2.3.1.179). Genes: HMPREF1062_02073 (I8W2C9)
  a fatty acyl-[ACP] + malonyl-[ACP] + H(+) = a 3-oxoacyl-[ACP] + holo-[ACP] + CO2 [RHEA:22836]
  (9Z)-hexadecenoyl-[ACP] + malonyl-[ACP] + H(+) = 3-oxo-(11Z)-octadecenoyl-[ACP] + holo-[ACP] + CO2 [RHEA:55040]
Other members. Genes: acpP (HMPREF1062_02074, I9QSV4), acpP (HMPREF1062_01587, I9QXN8)
